Organism: Alteribacillus iranensis. Proteins placed by automatic annotation (unreviewed entries).

Sub-pathway: prephenate from chorismate
Step 1 of 1: chorismate mutase (EC 5.4.99.5). Genes: SAMN05192532_101388 (A0A1I1ZQJ1)
  chorismate = prephenate [RHEA:13897]

Pathway: prephenate biosynthesis (metabolic intermediate biosynthesis) in Alteribacillus iranensis.
